Organism: Eragrostis curvula
Source: MapMan bin assignment (PLAZA 5.0)

Genes assigned to this bin (2):
- EJB05_13499
- EJB05_13504

MapMan bin: Protein modification > glycosylation > N-linked glycosylation > oligosaccharyl transferase (OST) complex > component DGL1
Identifier: 18.1.1.5.5
Parent bin: Protein modification > glycosylation > N-linked glycosylation > oligosaccharyl transferase (OST) complex
